Hippo signaling pathway - Mustela putorius furo (domestic ferret)
KEGG pathway mpuf04390
Organism: Mustela putorius furo (domestic ferret) (Eukaryotes > Animals > Mammals > Carnivora)
Genes are placed on KEGG's reference pathway by orthology. The organism may not use every step.
Class: Environmental Information Processing > Signal transduction

Hippo signaling is an evolutionarily conserved signaling pathway that controls organ size from flies to humans. In humans and mice, the pathway consists of the MST1 and MST2 kinases, their cofactor Salvador and LATS1 and LATS2. In response to high cell densities, activated LATS1/2 phosphorylates the transcriptional coactivators YAP and TAZ, promoting its cytoplasmic localization, leading to cell apoptosis and restricting organ size overgrowth. When the Hippo pathway is inactivated at low cell density, YAP/TAZ translocates into the nucleus to bind to the transcription enhancer factor (TEAD/TEF) family of transcriptional factors to promote cell growth and proliferation. YAP/TAZ also interacts with other transcriptional factors or signaling molecules, by which Hippo pathway-mediated processes are interconnected with those of other key signaling cascades, such as those mediated by TGF-beta and Wnt growth factors.

Interactions and regulation (reference wiring, genes placed by orthology)
  CRB2/CRB1 binds CRB2/CRB1.
  CDH1/101680359 [CDH1] binds CDH1/101680359 [CDH1].
  PARD3 binds PARD6B/PARD6A.
  PARD6B/PARD6A binds PRKCZ/PRKCI/106007415 [PRKCZ].
  PATJ binds PALS1.
  PALS1 binds AMOT.
  AMOT binds YAP1/WWTR1.
  LIMD1/AJUBA/WTIP inhibits SAV1 and LATS2/LATS1.
  LATS2/LATS1 inhibits YAP1/WWTR1 by phosphorylation.
  The complex of LLGL2/LLGL1 + SCRIB + DLG1 group (DLG1, DLG2, DLG3, DLG4, DLG5) indirectly inhibits YAP1/WWTR1.
  The complex of WWC1 + NF2 + FRMD6 indirectly activates STK3.
  STK3 activates LATS2/LATS1 and MOB1A/MOB1B by phosphorylation.
  FBXW11/BTRC inhibits YAP1/WWTR1.
  CSNK1D/101690214 [CSNK1E] inhibits YAP1/WWTR1.
  The complex of YAP1/WWTR1 + TP73 induces expression of BBC3.
  The complex of YAP1/WWTR1 + TEAD3 group (TEAD3, TEAD2, TEAD1, TEAD4) induces expression of CCN2 and GLI2.
  TGFB1/TGFB2/TGFB3 activates TGFBR1/TGFBR2.
  TGFBR1/TGFBR2 activates SMAD2/SMAD3 by phosphorylation.
  SMAD2/SMAD3 activates BMPR1A/BMPR1B/BMPR2 and SMAD1 by phosphorylation.
  SMAD2/SMAD3 binds SMAD4.
  BMPR1A/BMPR1B/BMPR2 activates SMAD1 by phosphorylation.
  SMAD1 binds SMAD4.
  The complex of SMAD7 + YAP1 inhibits TGFBR1/TGFBR2 and SMAD2/SMAD3.
  RASSF6 inhibits STK3.
  RASSF1 activates STK3.
  PPP2CB group (PPP2CB, PPP2R1B, PPP2R1A, PPP2R2B, PPP2R2D, PPP2R2A, PPP2R2C) inhibits STK3 by dephosphorylation.
  PPP2CB group activates YAP1/WWTR1 by dephosphorylation.
  The complex of PPP1CC/PPP1CB/PPP1CA + TP53BP2 activates YAP1/WWTR1 by dephosphorylation.
  YAP1/WWTR1 induces expression of AREG, BIRC5, ITGB2 and FGF1.
  The complex of SMAD4 + YAP1/WWTR1 + SMAD2/SMAD3 induces expression of SMAD7, SERPINE1 and CCN2.
  BMP2 group (BMP2, BMP4, BMP5, BMP6, BMP7, BMP8B, BMP8A, GDF5, GDF6, GDF7, AMH) activates BMPR1A/BMPR1B/BMPR2.
  WNT1 group (WNT1, WNT2, WNT2B, WNT3A, WNT3, WNT4, WNT5A, WNT5B, WNT6, WNT7B, WNT7A, WNT8B, WNT8A, WNT9A, WNT9B, WNT10B, WNT10A, WNT11, WNT16, 106004732 [WNT5]) activates FZD1 group (FZD1, FZD7, FZD2, FZD3, FZD4, FZD5, FZD6, FZD9, FZD10, 106003358 [FZD9_10]).
  FZD1 group activates DVL3/DVL2/DVL1.
  The complex of CSNK1D/101690214 [CSNK1E] + DVL3/DVL2/DVL1 inhibits GSK3B.
  GSK3B inhibits the complex of CTNNB1 + APC2/APC + AXIN1/AXIN2 by phosphorylation.
  The complex of WWTR1 + YWHAB group (YWHAB, YWHAQ, YWHAZ, YWHAE, YWHAG, YWHAH) inhibits CSNK1D/101690214 [CSNK1E].
  CTNNB1 activates TCF7 group (TCF7, TCF7L1, TCF7L2, LEF1).
  The complex of SMAD1 + SMAD4 + YAP1 induces expression of ID1 and ID2.
  The complex of TCF7 group + TEAD3 group + YAP1 induces expression of AXIN1/AXIN2, NKD1, MYC, CCND1/CCND2/CCND3, SOX2/101672739 [SOX2], SNAI2 and BIRC2/BIRC3/BIRC5.
  ACTG1/ACTB indirectly activates STK3.
  CTNNA1/CTNNA2/101686603 [CTNNA] activates YWHAB group.
  YWHAB group binds YAP1/WWTR1.

Genes
  WNT2 (101673430): protein Wnt-2 [K00182]
  WNT2B (101688821): protein Wnt-2b isoform X1 [K00182]
  WNT3A (101683083): protein Wnt-3a isoform X1 [K00312]
  WNT3 (101683842): proto-oncogene Wnt-3 isoform X1 [K00312]
  WNT4 (101687072): protein Wnt-4 isoform X1 [K00408]
  WNT5A (101675756): protein Wnt-5a [K00444]
  WNT5B (101676588): protein Wnt-5b isoform X1 [K00444]
  106004732: atherin-like [K00444]
  WNT6 (101692089): protein Wnt-6 [K00445]
  WNT7B (101672097): protein Wnt-7b isoform X1 [K00572]
  WNT7A (101678897): protein Wnt-7a [K00572]
  WNT8B (101677277): protein Wnt-8b [K00714]
  WNT8A (101680834): LOW QUALITY PROTEIN: protein Wnt-8a [K00714]
  WNT9A (101682603): protein Wnt-9a isoform X1 [K01064]
  WNT9B (101684306): protein Wnt-9b [K01064]
  WNT10B (101672902): protein Wnt-10b [K01357]
  WNT10A (101692379): protein Wnt-10a [K01357]
  WNT11 (101680529): protein Wnt-11 [K01384]
  WNT16 (101692294): protein Wnt-16 [K01558]
  APC2 (101673283): adenomatous polyposis coli protein 2 isoform X1 [K02085]
  APC (101687635): adenomatous polyposis coli protein isoform X1 [K02085]
  CTNNB1 (101689502): catenin beta-1 [K02105]
  AXIN1 (101671201): axin-1 isoform X1 [K02157]
  FZD2 (101685770): frizzled-2 [K02235]
  FZD3 (101674595): frizzled-3 isoform X1 [K02329]
  DVL3 (101672500): segment polarity protein dishevelled homolog DVL-3 [K02353]
  DVL2 (101676333): segment polarity protein dishevelled homolog DVL-2 isoform X1 [K02353]
  DVL1 (101677876): segment polarity protein dishevelled homolog DVL-1 isoform X1 [K02353]
  FZD4 (101680102): frizzled-4 [K02354]
  FZD5 (101688794): frizzled-5 [K02375]
  FZD6 (101680838): frizzled-6 [K02376]
  FZD1 (101676104): frizzled-1 [K02432]
  FZD7 (101680312): frizzled-7 [K02432]
  TCF7 (101678117): transcription factor 7 isoform X5 [K02620]
  FZD9 (101681159): frizzled-9 [K02842]
  FZD10 (101691048): frizzled-10 [K02842]
  106003358: frizzled-9 [K02842]
  GSK3B (101692999): glycogen synthase kinase-3 beta isoform X1 [K03083; EC 2.7.11.26]
  WNT1 (101672619): proto-oncogene Wnt-1 [K03209]
  NKD1 (101671000): protein naked cuticle homolog 1 [K03213]
  FBXW11 (101671054): F-box/WD repeat-containing protein 11 isoform X1 [K03362]
  BTRC (101692220): F-box/WD repeat-containing protein 1A isoform X7 [K03362]
  PPP2R1B (101686724): serine/threonine-protein phosphatase 2A 65 kDa regulatory subunit A beta isoform isoform X1 [K03456]
  PPP2R1A (101691050): serine/threonine-protein phosphatase 2A 65 kDa regulatory subunit A alpha isoform isoform X2 [K03456]
  SERPINE1 (101685128): plasminogen activator inhibitor 1 [K03982]
  PARD3 (101687218): partitioning defective 3 homolog isoform X1 [K04237]
  PPP2R2B (101678623): serine/threonine-protein phosphatase 2A 55 kDa regulatory subunit B beta isoform isoform X14 [K04354]
  PPP2R2D (101679750): serine/threonine-protein phosphatase 2A 55 kDa regulatory subunit B delta isoform isoform X1 [K04354]
  PPP2R2A (101685731): serine/threonine-protein phosphatase 2A 55 kDa regulatory subunit B alpha isoform isoform X2 [K04354]
  PPP2R2C (101686428): protein phosphatase 2, regulatory subunit B, gamma isoform X1 [K04354]
  MYC (101689754): myc proto-oncogene protein isoform X3 [K04377]
  PPP2CB (101671650): serine/threonine-protein phosphatase 2A catalytic subunit beta isoform [K04382; EC 3.1.3.16]
  AXIN2 (101677849): axin-2 isoform X1 [K04385]
  TGFBR2 (101679858): TGF-beta receptor type-2 [K04388; EC 2.7.11.30]
  STK3 (101675790): serine/threonine-protein kinase 3 [K04412]
  TCF7L1 (101670990): transcription factor 7-like 1 [K04490]
  TCF7L2 (101676452): transcription factor 7-like 2 isoform X1 [K04491]
  LEF1 (101689480): lymphoid enhancer-binding factor 1 isoform X1 [K04492]
  SMAD2 (101691860): mothers against decapentaplegic homolog 2 isoform X1 [K04500]
  SMAD4 (101675099): mothers against decapentaplegic homolog 4 isoform X1 [K04501]
  CCND1 (101670844): G1/S-specific cyclin-D1 [K04503]
  BMP4 (101670047): bone morphogenetic protein 4 [K04662]
  BMP5 (101672693): bone morphogenetic protein 5 isoform X1 [K04663]
  GDF5 (101692491): growth/differentiation factor 5 [K04664]
  AMH (101673576): muellerian-inhibiting factor [K04665]
  BMPR2 (101682425): bone morphogenetic protein receptor type-2 isoform X1 [K04671; EC 2.7.11.30]
  BMPR1A (101686321): bone morphogenetic protein receptor type-1A [K04673; EC 2.7.11.30]
  TGFBR1 (101671091): TGF-beta receptor type-1 [K04674; EC 2.7.11.30]
  SMAD1 (101678475): mothers against decapentaplegic homolog 1 [K04676]
  ID1 (101676768): DNA-binding protein inhibitor ID-1 [K04680]
  101680359: cadherin-1-like isoform X1 [K05689]
  CDH1 (101682346): cadherin-1 [K05689]
  CTNNA1 (101674474): catenin alpha-1 [K05691]
  101686603: catenin alpha-3-like isoform X1 [K05691]
  CTNNA2 (101691723): catenin alpha-2 isoform X1 [K05691]
  ACTG1 (101679540): actin, cytoplasmic 2 [K05692]
  ACTB (101686268): actin, cytoplasmic 1 [K05692]
  SNAI2 (101684031): zinc finger protein SNAI2 [K05706]
  PRKCI (101692053): protein kinase C iota type [K06069; EC 2.7.11.13]
  PALS1 (101691253): MAGUK p55 subfamily member 5 [K06091]
  PATJ (101672594): InaD-like protein [K06092]
  PARD6B (101676961): partitioning defective 6 homolog beta isoform X1 [K06093]
  PARD6A (101684092): partitioning defective 6 homolog alpha isoform X1 [K06093]
  LLGL2 (101681030): lethal(2) giant larvae protein [K06094]
  LLGL1 (101693198): lethal(2) giant larvae protein [K06094]
  PPP1CC (101670225): serine/threonine-protein phosphatase PP1-gamma catalytic subunit [K06269; EC 3.1.3.16]
  PPP1CB (101678969): serine/threonine-protein phosphatase PP1-beta catalytic subunit [K06269; EC 3.1.3.16]
  PPP1CA (101694049): serine/threonine-protein phosphatase PP1-alpha catalytic subunit [K06269; EC 3.1.3.16]
  ITGB2 (101690974): integrin beta-2 [K06464]
  YWHAE (101684776): 14-3-3 protein epsilon isoform X1 [K06630]
  MOB1A (101671682): MOB kinase activator 1 [K06685]
  MOB1B (101683520): MOB kinase activator 1 [K06685]
  CCN2 (101688220): connective tissue growth factor (insulin-like growth factor-binding protein 8) [K06827]
  BIRC5 (101676477): baculoviral IAP repeat-containing protein 5 [K08731]
  LATS2 (101674213): serine\/threonine-protein kinase LATS2 [K08791; EC 2.7.11.1]
  LATS1 (101692334): serine\/threonine-protein kinase LATS1 [K08791; EC 2.7.11.1]
  CSNK1D (101692882): casein kinase I isoform delta isoform X1 [K08959; EC 2.7.11.1]
  101690214: casein kinase I isoform epsilon isoform X2 [K08960; EC 2.7.11.1]
  TEAD3 (101671391): transcriptional enhancer factor [K09448]
  TEAD2 (101678727): transcriptional enhancer factor [K09448]
  TEAD1 (101686355): transcriptional enhancer factor [K09448]
  TEAD4 (101688863): transcriptional enhancer factor [K09448]
  AREG (101673439): amphiregulin [K09782]
  RASSF1 (101683293): ras association domain-containing protein 1 [K09850]
  RASSF6 (101676652): Ras association domain-containing protein 6 [K09854]
  BBC3 (101692767): bcl-2-binding component 3 [K10132]
  TP73 (101679933): tumor protein p73 [K10148]
  CCND2 (101684525): G1/S-specific cyclin-D2 [K10151]
  CCND3 (101689940): G1/S-specific cyclin-D3 isoform X1 [K10152]
  DLG4 (101677223): disks large homolog 4 isoform X1 [K11828]
  DLG2 (101686128): discs large protein 2 [K12075]
  DLG1 (101672385): disks large homolog 1 isoform X1 [K12076]
  TGFB1 (101670127): transforming growth factor beta-1 isoform X1 [K13375]
  TGFB2 (101677182): transforming growth factor beta-2 isoform X1 [K13376]
  TGFB3 (101678400): transforming growth factor beta-3 [K13377]
  BMPR1B (101680784): bone morphogenetic protein receptor type-1B isoform X1 [K13578; EC 2.7.11.30]
  BIRC2 (101691821): baculoviral IAP repeat-containing protein 2 [K16060]
  BIRC3 (101692293): baculoviral IAP repeat-containing protein 3 [K16060]
  SCRIB (101679774): protein scribble [K16175]
  YWHAB (101670406): 14-3-3 protein beta/alpha [K16197]
  YWHAQ (101679932): 14-3-3 protein theta [K16197]
  YWHAZ (101687663): 14-3-3 protein zeta/delta [K16197]
  YWHAG (101673417): 14-3-3 protein gamma [K16198]
  YWHAH (101676561): 14-3-3 protein eta [K16198]
  BMP6 (101674698): bone morphogenetic protein 6 [K16620]
  BMP7 (101685224): bone morphogenetic protein 7 [K16621]
  BMP8B (101692860): bone morphogenetic protein 8B [K16622]
  BMP8A (101693413): bone morphogenetic protein 8A [K16622]
  CRB2 (101673007): protein crumbs [K16681]
  CRB1 (101675618): protein crumbs [K16681]
  LIMD1 (101670963): LIM domain-containing protein 1 [K16682]
  AJUBA (101686747): LIM domain-containing protein ajuba [K16682]
  WTIP (101688227): Wilms tumor protein 1-interacting protein [K16682]
  NF2 (101678618): merlin isoform X1 [K16684]
  WWC1 (101682619): protein KIBRA [K16685]
  SAV1 (101679498): scaffold protein salvador [K16686]
  YAP1 (101692754): transcriptional coactivator YAP1 [K16687]
  101672739: transcription factor SOX2 (SOX group B) [K16796]
  SOX2 (101693071): transcription factor SOX2 (SOX group B) [K16796]
  GLI2 (101674831): zinc finger protein GLI2 [K16798]
  AMOT (101693073): angiomotin [K16819]
  WWTR1 (101676407): WW domain-containing transcription regulator protein 1 [K16820]
  FRMD6 (101685129): FERM domain-containing protein 6 [K16822]
  TP53BP2 (101675543): apoptosis-stimulating of p53 protein 2 [K16823]
  ID2 (101673045): DNA-binding protein inhibitor ID-2 [K17693]
  FGF1 (101689861): fibroblast growth factor 1 [K18496]
  PRKCZ (101687953): protein kinase C zeta type isoform X1 [K18952; EC 2.7.11.13]
  106007415: protein kinase C zeta type-like isoform X1 [K18952; EC 2.7.11.13]
  SMAD7 (101689895): mothers against decapentaplegic homolog 7 [K19631]
  GDF6 (101673136): growth/differentiation factor 6 [K20012]
  GDF7 (101683625): growth/differentiation factor 7 [K20013]
  DLG3 (101675006): discs large protein 3 [K21098]
  BMP2 (101677371): bone morphogenetic protein 2 [K21283]
  SMAD3 (101677980): mothers against decapentaplegic homolog 3 isoform X1 [K23605]
  DLG5 (101679219): discs large protein 5 [K24050]
